MapMan bin: Coenzyme metabolism > prenylquinone biosynthesis > ubiquinone biosynthesis
Species: Elaeis guineensis
Database: MapMan bin assignment (PLAZA 5.0)
Identifier: 7.8.3
Parent bin: Coenzyme metabolism > prenylquinone biosynthesis
Child terms with annotated genes: Coenzyme metabolism > prenylquinone biosynthesis > ubiquinone biosynthesis > 4-hydroxybenzoate:polyprenyl diphosphate transferase (COQ2) (1); Coenzyme metabolism > prenylquinone biosynthesis > ubiquinone biosynthesis > hexaprenyldihydroxybenzoate O-methyltransferase (COQ3) (1); Coenzyme metabolism > prenylquinone biosynthesis > ubiquinone biosynthesis > C-methyltransferase (COQ5) (1); Coenzyme metabolism > prenylquinone biosynthesis > ubiquinone biosynthesis > hydroxylase (COQ6) (1)

Coenzyme metabolism > prenylquinone biosynthesis > ubiquinone biosynthesis > 4-hydroxybenzoate:polyprenyl diphosphate transferase (COQ2) (1):
p5.00_sc00103_p0051

Coenzyme metabolism > prenylquinone biosynthesis > ubiquinone biosynthesis > hexaprenyldihydroxybenzoate O-methyltransferase (COQ3) (1):
- p5.00_sc00001_p0183

Coenzyme metabolism > prenylquinone biosynthesis > ubiquinone biosynthesis > C-methyltransferase (COQ5) (1):
p5.00_sc00148_p0053

Coenzyme metabolism > prenylquinone biosynthesis > ubiquinone biosynthesis > hydroxylase (COQ6) (1):
p5.00_sc00051_p0013
